Cell cycle organisation > mitosis and meiosis > metaphase to anaphase transition > Anaphase-Promoting Complex/Cyclosome (APC/C)-dependent ubiquitination > activator protein (FZR)
Aegilops tauschii, MapMan bin assignment (PLAZA 5.0)

Identifier: 13.3.3.1.3
Parent bin: Cell cycle organisation > mitosis and meiosis > metaphase to anaphase transition > Anaphase-Promoting Complex/Cyclosome (APC/C)-dependent ubiquitination

Genes assigned to this bin (2):
- AET3Gv21235200
- AET4Gv20808500
